A KEGG organism pathway
Organism: Maylandia zebra (zebra mbuna) (Eukaryotes > Animals > Fishes > other Teleostei) (part 1 of 2)
Derived from the reference map by orthology, which does not show that the pathway is active here.

Interactions and regulation (reference wiring, genes placed by orthology)
Acetylcholine activates chrm2a group (chrm2a, chrm3a, chrm4a, chrm4b, chrm5b, chrm5a, 101469188 [CHRM2]).
L-Adrenaline/L-Noradrenaline activates adra1ab group (adra1ab, adra1aa, adra1d, adra2a, adra2b, adra2c, adra2db, adrb1, adrb2a, adrb3a, 101485219 [ADRA1B], 101485649 [ADRA1B], 101483007 [ADRA2A], 101472695 [ADRA2C], 101486679 [ADRA2C], 101488105 [ADRB2]).
Dopamine activates drd1b group (drd1b, drd1a, drd2l, drd2a, drd3, drd4-rs, drd4b, drd5a, 101481307 [DRD1], 101486227 [DRD4], 101468556 [DRD5], 101474350 [DRD5], 112432154 [DRD5]).
ghrl activates ghsra.
101475601 [POMC]/101481156 [POMC]/101487793 [POMC] activates mc1r group (mc1r, mc2r, mc4r, 101487483 [MC5R]).
f2 group (f2, plg, 101464497 [PRSS1_2_3], 101465598 [PRSS1_2_3], 101470533 [PRSS1_2_3], 101471596 [PRSS1_2_3], 101471893 [PRSS1_2_3], 101480786 [PRSS1_2_3], 101486572 [PRSS1_2_3], 101486693 [PRSS1_2_3], 101486852 [PRSS1_2_3], 106674864 [PRSS1_2_3], 106674865 [PRSS1_2_3], 106674866 [PRSS1_2_3], 101477799 [F2], 101468568 [PLG], 101464703 [GZMA], 101479592 [GZMA], 101479876 [GZMA], 101480358 [GZMA], 101480646 [GZMA], 101480941 [GZMA], 106677004 [GZMA], 112430045 [GZMA]) activates f2r group (f2r, f2rl1.2, f2rl2, 101482656 [F2R], 101482965 [F2R], 101483533 [F2R], 101485595 [F2R], 101482375 [F2RL1], 101483834 [F2RL2], si:ch211-132p1.2).
101484025 [UTS2] activates uts2r1 group (uts2r1, uts2r, uts2r3, uts2r4).
avp activates avpr1aa group (avpr1aa, avpr2b.1, avpr2aa, 101485029 [AVPR1A], 101467015 [AVPR2], 101474372 [AVPR2]).
Anandamide/2-Arachidonoylglycerol activates cnr1/cnr2/101464170 [CNR1].
2-Acetyl-1-alkyl-sn-glycero-3-phosphocholine activates 101467821 [PTAFR] group (101467821 [PTAFR], 101468134 [PTAFR], 101470550 [PTAFR], 112436600 [PTAFR]).
calca group (calca, calcb, adma, admb, adm2b, adm2a, iapp) activates calcr group (calcr, calcrla, calcrl2, calcrlb).
crhb/ucn1/ucn3l activates crhr1/crhr2/101467831 [CRHR1].
Calcitonin activates calcr group.
lypd6 activates chrna2b group (chrna2b, chrna3, chrna4b, chrna5, chrna11, chrna7a, chrna9a, chrna10a, chrnb1l, chrnb1, chrnb4, chrnd, chrne, chrng, 101477855 [CHRNA1], 101487286 [CHRNA1], 101484215 [CHRNA2], 101470163 [CHRNA7], 101470212 [CHRNA7], 101471534 [CHRNA7], 101476072 [CHRNA7], 112429908 [CHRNA10]).
N-Acetylaspartylglutamate activates grin1b group (grin1b, grin1a, grin2aa, grin2bb, grin2ba, grin2ca, grin2da, grin2db, grin3a, grin3bb, grin3ba, 101467299 [GRIN2C]).
4-Aminobutanoate activates gabra6a group (gabra6a, gabra1, gabra6b, gabra4, gabra2b, gabra5, gabra3, gabrb2a, gabrb2b, gabrb3, gabrd, gabrg2, gabrg3, gabrg1, gabrp, gabrzb, gabrb4, 101488117 [GABRA], 101487468 [GABRB], 101487169 [GABRG], 101467476 [GABRR], 101472980 [GABRR]).
Acetylcholine activates chrna2b group.
Serotonin activates htr1b group (htr1b, htr1ab, htr1aa, htr1d, htr1fa, htr2cl1, htr2aa, htr2b, htr4, htr5ab, htr6, htr7, htr7c, 112436094 [HTR2], si:dkey-247m21.3).
Histamine activates hrh1 group (hrh1, hrh2a, hrh2b, 101469606 [HRH3], 101478323 [HRH3], 112436468 [HRH3]).
Tyramine/Tryptamine/Octopamine activates 101471958 [TAAR] group (101471958 [TAAR], 101472540 [TAAR], 101472818 [TAAR], 101482959 [TAAR], 101483415 [TAAR], 101485976 [TAAR], 101486285 [TAAR], 105940778 [TAAR], 105941378 [TAAR], 106674848 [TAAR], 106676738 [TAAR], 111500887 [TAAR], 111500947 [TAAR], 111501640 [TAAR], 112430903 [TAAR], 112430906 [TAAR], 112431708 [TAAR], 112434137 [TAAR], 112436093 [TAAR], 112436096 [TAAR], 112436113 [TAAR], 112436191 [TAAR]).
nmu activates nmur3/nmur1a/101474385 [NMUR1].
npffl activates npffr1l2 group (npffr1l2, npffr2a, 101469992 [NPFFR2], 101481738 [NPFFR2]).
pmch/pmchl activates mchr1b/mchr1a/mchr2b.
gnrh1/gnrh2/gnrh3 activates gnrhr4 group (gnrhr4, 101476278 [GNRHR], 101476979 [GNRHR], 101478532 [GNRHR], 143421210 [GNRHR]).
trh activates trhra/trhrb/101465378 [TRHR].
gcgb/101483643 [GCG] activates gcgra/gcgrb/101478801 [GCGR].
gcgb/101483643 [GCG] activates glp2r.
ATP/UTP/ADP activates p2rx1 group (p2rx1, p2rx2, p2rx3b, p2rx3a, p2rx4b, p2rx5, p2rx7, 101482192 [P2RX5]).
L-Glutamate activates gria2b group (gria2b, gria4b, gria4a, grik1a, grik2, grik3, grik4, grik5, grid1a, grid2, grin1b, grin1a, grin2aa, grin2bb, grin2ba, grin2ca, grin2da, grin2db, grin3a, grin3bb, grin3ba, 101477932 [GRIA2], 101475970 [GRIK1], 101474374 [GRIK2], 101482014 [GRIK5], 101469427 [GRID1], 101467299 [GRIN2C]).
L-Aspartate activates gria2b group.
L-Cysteate activates gria2b group.
L-Homocysteic acid activates gria2b group.
agt activates agtr1b/101486923 [AGTR2].
apln activates aplnr2/aplnra/101480814 [APLNR].
npy/106676123 [NPY] activates npy8br group (npy8br, npy8ar, npy2r, npy7r, npy2rl, npy4r, gpr83).
npb/106675072 [NPB] activates npbwr2b.
cga/101487096 [FSHB] activates fshr.
lhb group (lhb, cga, 112432324 [LHB], 143414263 [LHB], 143414350 [LHB]) activates lhcgr.
tshba/cga activates tshr/101484362 [TSHR].
gpha2/gphb5 activates tshr/101484362 [TSHR].
Melatonin activates mtnr1al group (mtnr1al, mtnr1aa, mtnr1c, mtnr1bb).
1-Acyl-sn-glycerol 3-phosphate activates lpar4 group (lpar4, lpar1, lpar2a, lpar3, 101482875 [LPAR2]).
pth1b/pth2 activates pth1r/pth3r/pth2ra.
adcyap1b/adcyap1a activates adcyap1r1b/101468148 [ADCYAP1R1].
Glycine activates glra1 group (glra1, glra2, glra3, glrbb, 101482796 [GLRB]).
beta-Alanine activates glra1 group.
Taurine activates glra1 group.
N-Arachidonyldopamine activates trpv1/106676321 [TRPV1].
nmbb activates nmbr/grpr/101471274 [GRPR].
kng1 activates 101469423 [BDKRB2] group (101469423 [BDKRB2], 101486448 [BDKRB2], 101486926 [BDKRB2], 101487206 [BDKRB2]).
Bombesin activates nmbr/grpr/101471274 [GRPR].
nts activates ntsr1/112433207 [NTSR1].
pdyn group (pdyn, pnoca, pnocb, 101475601 [POMC], 101481156 [POMC], 101487793 [POMC], 101474395 [PENK]) activates oprd1a group (oprd1a, oprd1b, oprk1, oprm1, oprl1).
Morphine activates oprd1a group.
Endomorphin-1/Endomorphin-2 activates oprd1a group.
Prostaglandin E2 activates ptger1a group (ptger1a, ptger2a, ptger3, ptger4b, ptger4c, ptger4a, 101473361 [PTGER1], 101469076 [PTGER4]).
Sphingosine 1-phosphate/Sphinganine 1-phosphate activates s1pr1 group (s1pr1, s1pr3b, s1pr3a, s1pr2, s1pr4, s1pr5b, s1pr5a).
Leukotriene B4 activates ltb4r/si:dkey-148a17.6/101467388 [LTB4R2].
vip activates ghrhra group (ghrhra, vipr1b, ghrhrb, vipr2, 101468532 [VIPR1], 101469080 [VIPR2]).
N-Oleoyldopamine activates trpv1/106676321 [TRPV1].
Anandamide activates trpv1/106676321 [TRPV1].
Porphyrin activates tspo.
Palmitoylethanolamide activates trpv1/106676321 [TRPV1].
c5 activates c5ar1/101472992 [C5AR1]/101484375 [C5AR1].
101483958 [CCK] activates cckar/cckbrb/101466528 [CCKAR].
101478568 [OXT] activates oxtra/oxtrb.
sst5/sst1.1/sst6.1 activates sstr3a group (sstr3a, sst3b, sstr5, 101476743 [SSTR2], 101477013 [SSTR2], 101485655 [SSTR2], 101463923 [SSTR3], 101464608 [SSTR3], 112433624 [SSTR3], 101474991 [SSTR5]).
hcrt activates hcrtr2.
Prostaglandin F2alpha activates ptgfr.
Prostaglandin I2 activates ptgir.
Thromboxane A2 activates tbxa2r.
rln3b group (rln3b, rln1, rln3a, insl5a) activates rxfp1 group (rxfp1, rxfp2a, rxfp3.3a1, rxfp3, rxfp3.2b, rxfp3.3b, 101468962 [RXFP3], 101470149 [RXFP3], 101481595 [RXFP3], 112430008 [RXFP3]).
L-Glutamate/L-Aspartate/L-Cysteate activates grm1b group (grm1b, grm1a, grm2b, grm2a, grm3, grm5b, grm5a, grm6b, grm6a, grm7, grm8a, grm8b, 101471251 [GRM4], 101481524 [GRM4], 101484945 [GRM7]).
smtla/gh1 activates ghra/101464917 [GHR]/101481295 [GHR].
Cortisol activates nr3c1/101480287 [NR3C1].
Triiodothyronine/Thyroxine activates thrab/thrb/101478180 [THRA].
edn1 group (edn1, edn2, edn3b, 101463958 [EDN2], si:ch211-202p1.5, 101480896 [EDN3]) activates ednraa group (ednraa, ednrba, ednrbb, 101471769 [EDNRA], 101481778 [EDNRB]).
gal activates galr1b group (galr1b, galr1a, galr1, galr2, galr2b, 101470547 [GALR2]).
tac1 activates tacr1a.
tac1 activates tacr2.
Adenosine activates adora1b group (adora1b, adora2aa, adora2ab, adora2b, 101465939 [ADORA1], 101466221 [ADORA1], 101483264 [ADORA1], 106674504 [ADORA1], 101463805 [ADORA3]).
ATP/UTP/ADP activates p2ry2.1 group (p2ry2.1, p2ry1, p2ry4, p2ry6, lpar6a, lpar6b, p2ry10, lpar4, gpr35b, p2ry8, p2ry11, p2ry13, 101467924 [P2RY1], 101468227 [P2RY1], 101468513 [P2RY1], 101468820 [P2RY1], 101469115 [P2RY1], 101472069 [P2RY1], 101475768 [P2RY1], 101476057 [P2RY1], 101476346 [P2RY1], 101483233 [P2RY1], 106674602 [P2RY1], 101471380 [P2RY4], 101472296 [P2RY4], 101478393 [P2RY4], 101463766 [LPAR6], 101464256 [LPAR6], 101468428 [LPAR6], 101469114 [LPAR6], 101473426 [LPAR6], 101479542 [LPAR6], 106674484 [LPAR6], 106676367 [LPAR6], 106676369 [LPAR6], 111501485 [LPAR6], 112431145 [LPAR6], 112431146 [LPAR6], 101464451 [P2RY14], 101464748 [P2RY14], 101466025 [P2RY14], 101466324 [P2RY14], 101471352 [P2RY14], 101472527 [P2RY14], 101479662 [P2RY14], 101481356 [P2RY14], 101481648 [P2RY14], 101485636 [P2RY14], 105941470 [P2RY14], 106675976 [P2RY14], 106676302 [P2RY14], 112430817 [P2RY14], 112430818 [P2RY14], 112431677 [P2RY14], 112431681 [P2RY14], 112431685 [P2RY14], 112432115 [P2RY14], 112434376 [P2RY14]).
Leukotriene C4/Leukotriene D4/Leukotriene E4 activates cysltr1/cysltr3.
4-Aminobutanoate activates gabbr1 group (gabbr1, gabbr1b, gabbr2, gpr156, 101485423 [GABBR]).
lepb activates lepr.
prl/prl2/101479120 [PRL] activates prlra.
Progesterone activates pgrmc2/pgrmc1.
Progesterone activates paqr9.
Progesterone activates pgrmc2/pgrmc1.

Genes
101464497: trypsin-1 [K01312; EC 3.4.21.4]
101465598: trypsin-3-like [K01312; EC 3.4.21.4]
101470533: trypsin-3 [K01312; EC 3.4.21.4]
101471596: trypsin-like [K01312; EC 3.4.21.4]
101471893: trypsin-3-like [K01312; EC 3.4.21.4]
101480786: anionic trypsin-2-like [K01312; EC 3.4.21.4]
101486572: trypsin-like [K01312; EC 3.4.21.4]
101486693: trypsin-2 [K01312; EC 3.4.21.4]
101486852: trypsin-like [K01312; EC 3.4.21.4]
106674864: trypsin-1 [K01312; EC 3.4.21.4]
106674865: trypsin-2 [K01312; EC 3.4.21.4]
106674866: trypsin-1-like [K01312; EC 3.4.21.4]
f2 (101463683): prothrombin-like [K01313; EC 3.4.21.5]
101477799: prothrombin-like [K01313; EC 3.4.21.5]
plg (101468078): plasminogen-like [K01315; EC 3.4.21.7]
101468568: plasminogen-like isoform X1 [K01315; EC 3.4.21.7]
101464703: granzyme K [K01352; EC 3.4.21.78]
101479592: granzyme A-like [K01352; EC 3.4.21.78]
101479876: granzyme A-like [K01352; EC 3.4.21.78]
101480358: granzyme A-like [K01352; EC 3.4.21.78]
101480646: granzyme A-like [K01352; EC 3.4.21.78]
101480941: granzyme A [K01352; EC 3.4.21.78]
106677004: granzyme A-like [K01352; EC 3.4.21.78]
112430045: granzyme A-like [K01352; EC 3.4.21.78]
kng1 (101463563): kininogen-1 [K03898]
f2r (101478639): proteinase-activated receptor 1 [K03914]
101482656: proteinase-activated receptor 1 [K03914]
101482965: proteinase-activated receptor 1 [K03914]
101483533: proteinase-activated receptor 1 [K03914]
101485595: proteinase-activated receptor 1-like [K03914]
101469423: B2 bradykinin receptor-like [K03916]
101486448: B2 bradykinin receptor [K03916]
101486926: B2 bradykinin receptor [K03916]
101487206: B2 bradykinin receptor [K03916]
101465376: complement C3-like [K03990]
101480237: complement C3 [K03990]
c5 (101468953): complement C5 [K03994]
101472992: C5a anaphylatoxin chemotactic receptor 1 [K04010]
c5ar1 (101473293): C5a anaphylatoxin chemotactic receptor 1 [K04010]
101484375: C5a anaphylatoxin chemotactic receptor 1-like [K04010]
chrm2a (101463912): muscarinic acetylcholine receptor M2 [K04130]
101469188: muscarinic acetylcholine receptor M2 [K04130]
chrm3a (101465548): muscarinic acetylcholine receptor M3 [K04131]
chrm4a (101471221): muscarinic acetylcholine receptor M4 [K04132]
chrm4b (101472526): muscarinic acetylcholine receptor M2 isoform X1 [K04132]
chrm5b (101485814): muscarinic acetylcholine receptor M5 [K04133]
chrm5a (112434385): muscarinic acetylcholine receptor M5-like [K04133]
adra1ab (101473942): alpha-1A adrenergic receptor isoform X3 [K04135]
adra1aa (101475209): alpha-1A adrenergic receptor [K04135]
101485219: alpha-1A adrenergic receptor [K04136]
101485649: alpha-1A adrenergic receptor-like [K04136]
adra1d (101487374): alpha-1A adrenergic receptor [K04137]
adra2a (101474890): alpha-2A adrenergic receptor [K04138]
101483007: alpha-2A adrenergic receptor isoform X1 [K04138]
adra2b (101484392): alpha-2B adrenergic receptor [K04139]
101472695: alpha-2Db adrenergic receptor [K04140]
adra2c (101474048): alpha-2C adrenergic receptor [K04140]
adra2db (101479598): alpha-2Db adrenergic receptor [K04140]
101486679: alpha-2 adrenergic receptor [K04140]
adrb1 (101474916): beta-1 adrenergic receptor [K04141]
adrb2a (101487412): adrenoceptor beta 2, surface a [K04142]
101488105: beta-2 adrenergic receptor [K04142]
adrb3a (101464662): adrenoceptor beta 3a [K04143]
drd1b (101477361): dopamine receptor D1b [K04144]
101481307: D(1) dopamine receptor-like [K04144]
drd1a (101481493): D(1) dopamine receptor [K04144]
drd2l (101472921): dopamine receptor D2 like [K04145]
drd2a (101485235): dopamine receptor D2a [K04145]
drd3 (101466511): D(3) dopamine receptor isoform X2 [K04146]
drd4-rs (101473075): dopamine receptor D4 related sequence [K04147]
drd4b (101473958): dopamine receptor D4b isoform X1 [K04147]
101486227: D(4) dopamine receptor [K04147]
hrh1 (101483859): histamine H1 receptor [K04149]
hrh2a (101476785): histamine H2 receptor-like isoform X1 [K04150]
hrh2b (101477198): histamine H2 receptor [K04150]
101469606: histamine H3 receptor [K04151]
101478323: histamine H3 receptor isoform X2 [K04151]
112436468: histamine H3 receptor-like [K04151]
htr1b (101465892): 5-hydroxytryptamine receptor 1E [K04153]
htr1ab (101466473): 5-hydroxytryptamine receptor 1A-beta [K04153]
htr1aa (101467672): 5-hydroxytryptamine receptor 1A [K04153]
htr1b (101482633): 5-hydroxytryptamine receptor 1B [K04153]
htr1d (101483613): 5-hydroxytryptamine receptor 1D [K04153]
htr1fa (101487088): 5-hydroxytryptamine receptor 1F [K04153]
htr2cl1 (101470351): 5-hydroxytryptamine receptor 2A [K04157]
htr2aa (101473765): LOW QUALITY PROTEIN: 5-hydroxytryptamine receptor 2A [K04157]
htr2b (101479925): 5-hydroxytryptamine receptor 2B isoform X1 [K04157]
112436094: 5-hydroxytryptamine receptor 2A-like [K04157]
si:dkey-247m21.3 (101474236): 5-hydroxytryptamine receptor 4 [K04160]
htr4 (101474761): 5-hydroxytryptamine receptor 4 isoform X1 [K04160]
htr5ab (101466418): 5-hydroxytryptamine receptor 5A [K04161]
htr6 (101464971): 5-hydroxytryptamine receptor 6 [K04162]
htr7 (101472521): 5-hydroxytryptamine receptor 7 [K04163]
htr7c (101478984): 5-hydroxytryptamine receptor 7 [K04163]
agtr1b (101480357): type-1 angiotensin II receptor [K04166]
101486923: type-2 angiotensin II receptor [K04167]
nmbr (101464725): neuromedin-B receptor isoform X1 [K04168]
101471274: gastrin-releasing peptide receptor [K04169]
grpr (101485032): gastrin-releasing peptide receptor-like [K04169]
aplnr2 (101478342): apelin receptor A-like [K04174]
101480814: apelin receptor B [K04174]
aplnra (101486660): apelin receptor A [K04174]
101466528: cholecystokinin receptor-like [K04194]
cckar (101480236): cholecystokinin receptor type A [K04194]
cckbrb (101484406): cholecystokinin receptor [K04194]
ednraa (101468288): endothelin-1 receptor [K04197]
101471769: endothelin receptor type B [K04197]
ednrba (101475204): endothelin receptor type B [K04198]
ednrbb (101478236): endothelin receptor type B-like [K04198]
101481778: endothelin receptor type B [K04198]
mc1r (101470947): melanocyte-stimulating hormone receptor [K04199]
mc2r (101487775): adrenocorticotropic hormone receptor [K04200]
mc4r (101476237): melanocortin receptor 4 [K04202]
101487483: melanocortin receptor 5 [K04203]
npy8br (101467153): neuropeptide Y receptor type 1 [K04204]
npy8ar (101468100): neuropeptide Y receptor type 1 [K04204]
npy2r (101464379): neuropeptide Y receptor type 2-like [K04205]
npy7r (101464449): neuropeptide Y receptor type 2-like [K04205]
npy2rl (101468176): neuropeptide Y receptor type 2 [K04205]
npy4r (101467390): neuropeptide Y receptor type 4 [K04206]
gpr83 (101468138): probable G-protein coupled receptor 83 [K04210]
ntsr1 (101481109): neurotensin receptor 1 [K04211]
112433207: neurotensin receptor type 1-like [K04211]
oprd1a (101474802): opioid receptor, delta 1a [K04213]
oprd1b (101486346): opioid receptor, delta 1b [K04213]
oprk1 (101475407): kappa-type opioid receptor [K04214]
oprk1 (101485978): kappa-type opioid receptor [K04214]
oprm1 (101482911): mu-type opioid receptor isoform X2 [K04215]
oprl1 (101482870): nociceptin receptor isoform X1 [K04216]
101476743: somatostatin receptor type 2 [K04218]
101477013: somatostatin receptor type 2-like [K04218]
101485655: somatostatin receptor type 2 [K04218]
101463923: LOW QUALITY PROTEIN: somatostatin receptor type 5 [K04219]
101464608: somatostatin receptor type 3 [K04219]
sstr3a (101475277): somatostatin receptor type 5 [K04219]
sst3b (112432588): somatostatin receptor type 3-like [K04219]
112433624: somatostatin receptor type 5-like [K04219]
sstr5 (101470450): somatostatin-like receptor F_48D10.1 [K04221]
101474991: somatostatin receptor type 5 isoform X1 [K04221]
tacr1a (101483914): substance-P receptor isoform X1 [K04222]
tacr2 (101465590): substance-K receptor [K04223]
tacr3a (101469465): neuromedin-K receptor [K04224]
tacr3l (101480479): neuromedin-K receptor [K04224]
avpr1aa (101472972): arginine vasopressin receptor 1Aa isoform X1 [K04226]
101485029: arg8-vasotocin receptor [K04226]
101467015: vasopressin V2 receptor [K04228]
avpr2b.1 (101471235): vasopressin V2 receptor [K04228]
101474372: vasopressin V2 receptor isoform X1 [K04228]
avpr2aa (101475676): vasopressin V2 receptor [K04228]
oxtra (101483844): oxytocin receptor [K04229]
oxtrb (143418643): oxytocin receptor b [K04229]
galr1b (101469593): galanin receptor type 1 isoform X1 [K04230]
galr1a (101469617): galanin receptor type 1 [K04230]
galr1 (101486935): galanin receptor type 1 [K04230]
101470547: galanin receptor type 2-like [K04231]
galr2 (101475892): galanin receptor type 2 [K04231]
galr2b (101487843): galanin receptor type 2 [K04231]
f2rl1.2 (101482080): proteinase-activated receptor 2 [K04234]
101482375: proteinase-activated receptor 2 [K04234]
f2rl2 (101479679): proteinase-activated receptor 3 [K04235]
101483834: proteinase-activated receptor 3 [K04235]
si:ch211-132p1.2 (101471997): proteinase-activated receptor 4 [K04236]
hcrtr2 (101474594): orexin receptor type 2 [K04239]
npffr1l2 (101482769): neuropeptide FF receptor 1-like [K04240]
uts2r1 (101481179): urotensin-2 receptor [K04241]
uts2r (101481669): urotensin-2 receptor [K04241]
uts2r3 (101485122): urotensin-2 receptor-like [K04241]
uts2r4 (112434920): urotensin-2 receptor-like [K04241]
fshr (101485007): follicle-stimulating hormone receptor isoform X1 [K04247]
lhcgr (101467798): lutropin-choriogonadotropic hormone receptor [K04248]
lhcgr (101474222): lutropin-choriogonadotropic hormone receptor isoform X2 [K04248]
101484362: thyrotropin receptor-like [K04249]
tshr (101487214): thyrotropin receptor isoform X1 [K04249]
101473361: prostaglandin E2 receptor EP1 subtype [K04258]
ptger1a (101477875): prostaglandin E2 receptor EP1 subtype [K04258]
ptger2a (101463917): prostaglandin E2 receptor EP2 subtype [K04259]
ptger3 (101469118): prostaglandin E2 receptor EP3 subtype [K04260]
101469076: prostaglandin E2 receptor EP4 subtype [K04261]
ptger4b (101470703): prostaglandin E2 receptor EP4 subtype [K04261]
ptger4c (101476081): prostaglandin E2 receptor EP4 subtype-like [K04261]
ptger4a (101476595): prostaglandin E2 receptor EP4 subtype isoform X1 [K04261]
ptgfr (101479350): prostaglandin F2-alpha receptor [K04262]
ptgir (101468927): prostacyclin receptor [K04263]
tbxa2r (101468725): thromboxane A2 receptor isoform X1 [K04264]
101465939: adenosine receptor A1-like [K04265]
101466221: adenosine receptor A1-like [K04265]
101483264: adenosine receptor A1 [K04265]
adora1b (101484151): adenosine receptor A1 [K04265]
106674504: adenosine receptor A3 isoform X1 [K04265]
adora2aa (101475018): adenosine receptor A2a isoform X1 [K04266]
adora2ab (101480031): adenosine receptor A2a [K04266]
adora2b (101468592): adenosine receptor A2b [K04267]
101463805: histamine H2 receptor [K04268]
p2ry2.1 (101466940): P2Y purinoceptor 2 [K04269]
p2ry1 (101465817): P2Y purinoceptor 1 [K04270]
101467924: P2Y purinoceptor 1-like [K04270]
101468227: P2Y purinoceptor 1-like [K04270]
101468513: P2Y purinoceptor 1-like [K04270]
101468820: P2Y purinoceptor 1-like [K04270]
101469115: P2Y purinoceptor 1-like [K04270]
101472069: P2Y purinoceptor 1-like [K04270]
101475768: P2Y purinoceptor 1 [K04270]
101476057: P2Y purinoceptor 1-like [K04270]
101476346: P2Y purinoceptor 1 [K04270]
101483233: P2Y purinoceptor 1-like isoform X1 [K04270]
106674602: P2Y purinoceptor 1-like [K04270]
101471380: P2Y purinoceptor 4-like [K04271]
101472296: P2Y purinoceptor 3-like [K04271]
101478393: P2Y purinoceptor 3 [K04271]
p2ry4 (101484656): P2Y purinoceptor 4 [K04271]
p2ry6 (101468269): P2Y purinoceptor 6 isoform X1 [K04272]
101463766: lysophosphatidic acid receptor 6 [K04273]
101464256: lysophosphatidic acid receptor 6-like [K04273]
lpar6a (101468022): lysophosphatidic acid receptor 6 [K04273]
101468428: lysophosphatidic acid receptor 6 [K04273]
101469114: lysophosphatidic acid receptor 6 [K04273]
101473426: lysophosphatidic acid receptor 6 [K04273]

Name of this pathway: Neuroactive ligand-receptor interaction - Maylandia zebra (zebra mbuna)
KEGG pathway mze04080
Class: Environmental Information Processing > Signaling molecules and interaction
